L-arabinose degradation via L-ribulose in Granulicella aggregans

Class: Carbohydrate degradation. Proteins placed by automatic annotation (unreviewed entries).

Sub-pathway: D-xylulose 5-phosphate from L-arabinose (bacterial route)
Step 1 of 3: L-arabinose isomerase (EC 5.3.1.4). Genes: araA (HDF16_002599, A0A7W7ZDK0)
  beta-L-arabinopyranose = L-ribulose [RHEA:14821]
